# Chromatin organisation > post-translational histone modification > histone lysine methylation > class-I histone methyltransferase activities > PRC2 histone methylation complex > associated protein factors > chromatin-silencing modulator (BLI)

Organism: Physcomitrium patens
Source: MapMan bin assignment (PLAZA 5.0)

Genes assigned to this bin (3):
- LOC112273325 (uncharacterized LOC112273325)
- LOC112276964 (protein BLISTER)
- Pp3c23_8100

Identifier: 12.3.3.2.1.2.3
Parent bin: Chromatin organisation > post-translational histone modification > histone lysine methylation > class-I histone methyltransferase activities > PRC2 histone methylation complex > associated protein factors
